Organism: Anthoceros agrestis
Source: MapMan bin assignment (PLAZA 5.0)

Genes assigned to this bin (1):
- AagrBONN_evm.TU.Sc2ySwM_228.3974

MapMan bin: Vesicle trafficking > ER export trafficking > vesicle tethering > TRAPP-I tethering complex > component TRAPPC4/TRS23
Identifier: 22.1.3.1.4
Parent bin: Vesicle trafficking > ER export trafficking > vesicle tethering > TRAPP-I tethering complex
